Pathway: Alanine, aspartate and glutamate metabolism - Achromobacter spanius
KEGG pathway asw00250
Organism: Achromobacter spanius (Prokaryotes > Bacteria > Betaproteobacteria > Achromobacter)
The steps and any description are KEGG's general ones. This genome's genes are matched to them by orthology.
Class: Metabolism > Amino acid metabolism

## GABA (gamma-Aminobutyrate) shunt (module M00027, partly present)
1. L-Glutamate => 4-Aminobutanoate. Reaction R00261. No gene is listed for this step.
2. 4-Aminobutanoate <=> Succinate semialdehyde. 4-Aminobutanoate + 2-Oxoglutarate <=> Succinate semialdehyde + L-Glutamate (R01648, EC 2.6.1.19). Catalysed by 4-aminobutyrate aminotransferase: CVS48_23700.
3. Succinate semialdehyde => Succinate. Succinate semialdehyde + NAD+ + H2O <=> Succinate + NADH + H+ (R00713, EC 1.2.1.16). Catalysed by succinate-semialdehyde dehydrogenase / glutarate-semialdehyde dehydrogenase: CVS48_05610, CVS48_06480, gabD (CVS48_08935), gabD (CVS48_23705). Alternatively: Succinate semialdehyde + NADP+ + H2O <=> Succinate + NADPH + H+ (R00714, EC 1.2.1.16, 1.2.1.79). Catalysed by succinate-semialdehyde dehydrogenase / glutarate-semialdehyde dehydrogenase: CVS48_05610, CVS48_06480, gabD.

## Further reactions
* L-Glutamate <=> Ammonia + 2-Oxoglutarate. L-Glutamate + NAD+ + H2O <=> 2-Oxoglutarate + Ammonia + NADH + H+ (R00243, EC 1.4.1.3). Catalysed by glutamate dehydrogenase (NAD(P)+): CVS48_17340.
* L-Glutamate <=> Ammonia + 2-Oxoglutarate. L-Glutamate + NADP+ + H2O <=> 2-Oxoglutarate + Ammonia + NADPH + H+ (R00248, EC 1.4.1.13, 1.4.1.3, 1.4.1.4). Catalysed by glutamate dehydrogenase (NAD(P)+): CVS48_17340; glutamate dehydrogenase (NADP+): CVS48_07595; glutamate synthase (NADPH) large chain: CVS48_05015; glutamate synthase (NADPH) small chain: gltD (CVS48_05020).
* L-Glutamine + 2-Oxoglutarate => L-Glutamate. 2 L-Glutamate + NADP+ <=> L-Glutamine + 2-Oxoglutarate + NADPH + H+ (R00114, EC 1.4.1.13). Catalysed by glutamate synthase (NADPH) large chain: CVS48_05015; glutamate synthase (NADPH) small chain: gltD.
* L-Glutamate => L-Glutamine. ATP + L-Glutamate + Ammonia <=> ADP + Orthophosphate + L-Glutamine (R00253, EC 6.3.1.2). Catalysed by glutamine synthetase: CVS48_06205.
* L-Glutamine => Ammonia + L-Glutamate. L-Glutamine + H2O <=> L-Glutamate + Ammonia (R00256, EC 6.3.5.5). Catalysed by carbamoyl-phosphate synthase large subunit: carB (CVS48_13795); carbamoyl-phosphate synthase small subunit: CVS48_13790.
* L-Glutamine => Carbamoyl phosphate. 2 ATP + L-Glutamine + HCO3- + H2O <=> 2 ADP + Orthophosphate + L-Glutamate + Carbamoyl phosphate (R00575, EC 6.3.5.5). Catalysed by carbamoyl-phosphate synthase large subunit: carB; carbamoyl-phosphate synthase small subunit: CVS48_13790.
* L-Glutamine => D-Glucosamine 6-phosphate. L-Glutamine + D-Fructose 6-phosphate <=> L-Glutamate + D-Glucosamine 6-phosphate (R00768, EC 2.6.1.16). Catalysed by glutamine---fructose-6-phosphate transaminase (isomerizing): glmS (CVS48_04870).
* L-Glutamine => 5-Phosphoribosylamine. 5-Phosphoribosylamine + Diphosphate + L-Glutamate <=> L-Glutamine + 5-Phospho-alpha-D-ribose 1-diphosphate + H2O (R01072, EC 2.4.2.14). Catalysed by amidophosphoribosyltransferase: CVS48_17085.
* (S)-1-Pyrroline-5-carboxylate <=> L-Glutamate. (S)-1-Pyrroline-5-carboxylate + NAD+ + 2 H2O <=> L-Glutamate + NADH + H+ (R00707, EC 1.2.1.88). Catalysed by 1-pyrroline-5-carboxylate dehydrogenase: CVS48_08645; RHH-type transcriptional regulator, proline utilization regulon repressor / proline dehydrogenase / delta 1-pyrroline-5-carboxylate dehydrogenase: putA (CVS48_22380).
* (S)-1-Pyrroline-5-carboxylate <=> L-Glutamate. (S)-1-Pyrroline-5-carboxylate + NADP+ + 2 H2O <=> L-Glutamate + NADPH + H+ (R00708, EC 1.2.1.88). Catalysed by 1-pyrroline-5-carboxylate dehydrogenase: CVS48_08645; RHH-type transcriptional regulator, proline utilization regulon repressor / proline dehydrogenase / delta 1-pyrroline-5-carboxylate dehydrogenase: putA.
* L-Alanine => Pyruvate. L-Alanine + Glyoxylate <=> Pyruvate + Glycine (R00369, EC 2.6.1.44). Catalysed by alanine-glyoxylate transaminase / serine-glyoxylate transaminase / serine-pyruvate transaminase: CVS48_20325.
* L-Aspartate <=> Oxaloacetate. L-Aspartate + 2-Oxoglutarate <=> Oxaloacetate + L-Glutamate (R00355, EC 2.6.1.1). Catalysed by aspartate aminotransferase: CVS48_03290, CVS48_17890, CVS48_18070, CVS48_20250.
* L-Aspartate => L-Alanine. L-Aspartate <=> L-Alanine + CO2 (R00397, EC 4.1.1.12). Catalysed by aspartate 4-decarboxylase: CVS48_27420.
* L-Asparagine => L-Aspartate. L-Asparagine + H2O <=> L-Aspartate + Ammonia (R00485, EC 3.5.1.1). Catalysed by L-asparaginase: CVS48_06175; L-asparaginase / beta-aspartyl-peptidase: CVS48_28055.
* L-Aspartate <=> D-Aspartate (R00491, EC 5.1.1.13). Catalysed by aspartate racemase: CVS48_15580, CVS48_19265.
* L-Aspartate <=> L-Asparagine. ATP + L-Aspartate + L-Glutamine + H2O <=> AMP + Diphosphate + L-Asparagine + L-Glutamate (R00578, EC 6.3.5.4). Catalysed by asparagine synthase (glutamine-hydrolysing): asnB (CVS48_10700).
* L-Aspartate => N6-(1,2-Dicarboxyethyl)-AMP. GTP + IMP + L-Aspartate <=> GDP + Orthophosphate + N6-(1,2-Dicarboxyethyl)-AMP (R01135, EC 6.3.4.4). Catalysed by adenylosuccinate synthase: CVS48_14750.
* N6-(1,2-Dicarboxyethyl)-AMP => Fumarate. N6-(1,2-Dicarboxyethyl)-AMP <=> Fumarate + AMP (R01083, EC 4.3.2.2). Catalysed by adenylosuccinate lyase: CVS48_26590.
* L-Aspartate => N-Carbamoyl-L-aspartate. Carbamoyl phosphate + L-Aspartate <=> Orthophosphate + N-Carbamoyl-L-aspartate (R01397, EC 2.1.3.2). Catalysed by aspartate carbamoyltransferase catalytic subunit: CVS48_26880.
* L-Aspartate => N-(L-Arginino)succinate. ATP + L-Citrulline + L-Aspartate <=> AMP + Diphosphate + N-(L-Arginino)succinate (R01954, EC 6.3.4.5). Catalysed by argininosuccinate synthase: CVS48_26380.
* N-(L-Arginino)succinate => Fumarate. N-(L-Arginino)succinate <=> Fumarate + L-Arginine (R01086, EC 4.3.2.1). Catalysed by argininosuccinate lyase: CVS48_10050, argH (CVS48_16115), argH (CVS48_16370).

## Compounds on the reference map, across all species
Ammonia; Pyruvate; L-Glutamate; 2-Oxoglutarate; Oxaloacetate; L-Alanine; Succinate; L-Aspartate; L-Glutamine; Fumarate; L-Asparagine; Citrate; Carbamoyl phosphate; Succinate semialdehyde; 4-Aminobutanoate; D-Glucosamine 6-phosphate; D-Aspartate; N-Carbamoyl-L-aspartate; 2-Oxoglutaramate; N-Acetyl-L-aspartate; 2-Oxosuccinamate; 5-Phosphoribosylamine; N-(L-Arginino)succinate; N6-(1,2-Dicarboxyethyl)-AMP; (S)-1-Pyrroline-5-carboxylate; N-Acetylaspartylglutamate; beta-Citryl-L-glutamate; N-Acetylaspartylglutamylglutamate

## Related pathways
* Glycolysis / Gluconeogenesis; Citrate cycle (TCA cycle); Arginine biosynthesis; Purine metabolism; Pyrimidine metabolism; Glycine, serine and threonine metabolism; Monobactam biosynthesis; Lysine biosynthesis; Arginine and proline metabolism; Histidine metabolism; beta-Alanine metabolism; Cyanoamino acid metabolism; D-Amino acid metabolism; Glutathione metabolism; Amino sugar and nucleotide sugar metabolism; Pyruvate metabolism; Glyoxylate and dicarboxylate metabolism; Butanoate metabolism; C5-Branched dibasic acid metabolism; Nicotinate and nicotinamide metabolism; Pantothenate and CoA biosynthesis; Porphyrin metabolism; Nitrogen metabolism
